ANGPT2
Organism: Ovis aries

Receptors in cell-cell communication lists:
ITGA5: listed by ConnectomeDB2025; inferred from the human pair; PMID 16424009
ITGAV: listed by ConnectomeDB2025; inferred from the human pair; PMID 16424009
ITGB1 (Integrin beta-1): listed by ConnectomeDB2025; inferred from the human pair; PMID 16424009, 25635707
TEK: listed by ConnectomeDB2025; inferred from the human pair; PMID 9204896, 9723709